MapMan bin: Cell cycle organisation > mitosis and meiosis > chromosome segregation > kinetochore proteins
Species: Eucalyptus grandis
Database: MapMan bin assignment (PLAZA 5.0)
Identifier: 13.3.2.3
Parent bin: Cell cycle organisation > mitosis and meiosis > chromosome segregation
Child terms with annotated genes: Cell cycle organisation > mitosis and meiosis > chromosome segregation > kinetochore proteins > kinetochore assembly protein (CENP-C) (1); Cell cycle organisation > mitosis and meiosis > chromosome segregation > kinetochore proteins > NDC80 outer kinetochore complex (6); Cell cycle organisation > mitosis and meiosis > chromosome segregation > kinetochore proteins > center kinetochore protein (Mis12) (1)

Cell cycle organisation > mitosis and meiosis > chromosome segregation > kinetochore proteins > kinetochore assembly protein (CENP-C) (1):
- LOC104449856 (centromere protein C)

Cell cycle organisation > mitosis and meiosis > chromosome segregation > kinetochore proteins > NDC80 outer kinetochore complex (6):
- LOC104452702 (kinetochore protein NUF2 homolog)
- LOC104426242 (kinetochore protein SPC25 homolog)
- LOC104452745 (kinetochore protein NDC80 homolog)
- Eucgr.L03482
- Eucgr.G00629
- LOC104452873 (kinetochore protein SPC24 homolog)

Cell cycle organisation > mitosis and meiosis > chromosome segregation > kinetochore proteins > center kinetochore protein (Mis12) (1):
- LOC104426087 (protein MIS12 homolog)
